Pathway: beta-Alanine metabolism - Nisaea acidiphila
KEGG pathway naci00410
Organism: Nisaea acidiphila (Prokaryotes > Bacteria > Alphaproteobacteria > Nisaea)
Derived from the reference map by orthology, which does not show that the pathway is active here.
Class: Metabolism > Metabolism of other amino acids

Pyrimidine degradation, uracil => beta-alanine, thymine => 3-aminoisobutanoate (module M00046, complete in this genome):
1. Uracil <=> 5,6-Dihydrouracil. 5,6-Dihydrouracil + NAD+ <=> Uracil + NADH + H+ (R00977, EC 1.3.1.1). Catalysed by dihydropyrimidine dehydrogenase (NAD+) subunit PreT: NUH88_21290; dihydropyrimidine dehydrogenase (NAD+) subunit PreA: preA (NUH88_21295).
2. 5,6-Dihydrouracil <=> 3-Ureidopropionate. 5,6-Dihydrouracil + H2O <=> 3-Ureidopropionate (R02269, EC 3.5.2.2). Catalysed by dihydropyrimidinase: hydA (NUH88_20365), hydA (NUH88_21310).
3. 3-Ureidopropionate <=> beta-Alanine. 3-Ureidopropionate + H2O <=> beta-Alanine + CO2 + Ammonia (R00905, EC 3.5.1.6). Catalysed by beta-ureidopropionase / N-carbamoyl-L-amino-acid hydrolase: NUH88_06410, NUH88_19425, NUH88_21305.
4. New starting compound: Thymine => (R)-5,6-Dihydrothymine. (R)-5,6-Dihydrothymine + NAD+ <=> Thymine + NADH + H+ (R11026, EC 1.3.1.1). Catalysed by dihydropyrimidine dehydrogenase (NAD+) subunit PreT: NUH88_21290; dihydropyrimidine dehydrogenase (NAD+) subunit PreA: preA.
5. (R)-5,6-Dihydrothymine => (R)-3-Ureidoisobutyrate. (R)-5,6-Dihydrothymine + H2O <=> (R)-3-Ureidoisobutyrate (R03055, EC 3.5.2.2). Catalysed by dihydropyrimidinase: hydA.
6. (R)-3-Ureidoisobutyrate => (R)-3-Amino-2-methylpropanoate. (R)-3-Ureidoisobutyrate + H2O <=> (R)-3-Amino-2-methylpropanoate + CO2 + Ammonia (R04666, EC 3.5.1.6). Catalysed by beta-ureidopropionase / N-carbamoyl-L-amino-acid hydrolase: NUH88_06410, NUH88_19425, NUH88_21305.

Further reactions:
  Propenoyl-CoA <=> 3-Hydroxypropionyl-CoA. 3-Hydroxypropionyl-CoA <=> Propenoyl-CoA + H2O (R03045, EC 4.2.1.17). Catalysed by enoyl-CoA hydratase: NUH88_02630, NUH88_10390.
  beta-Alanine => Pantothenate. ATP + (R)-Pantoate + beta-Alanine <=> AMP + Diphosphate + Pantothenate (R02473, EC 6.3.2.1). Catalysed by pantoate--beta-alanine ligase: panC (NUH88_06690).
  Malonyl-CoA => Acetyl-CoA. Malonyl-CoA <=> Acetyl-CoA + CO2 (R00233, EC 4.1.1.9). Catalysed by malonyl-CoA decarboxylase: NUH88_00905.
  3-Aminopropanal => beta-Alanine. 3-Aminopropanal + NAD+ + H2O <=> beta-Alanine + NADH + H+ (R00904, EC 1.2.1.3). Catalysed by aldehyde dehydrogenase (NAD+): NUH88_01635, NUH88_13885, NUH88_21390.
  4-Aminobutyraldehyde => 4-Aminobutanoate. 4-Aminobutyraldehyde + NAD+ + H2O <=> 4-Aminobutanoate + NADH + H+ (R02549, EC 1.2.1.3). Catalysed by aldehyde dehydrogenase (NAD+): NUH88_01635, NUH88_13885, NUH88_21390.

Compounds on the reference map, across all species:
Acetyl-CoA; L-Aspartate; Malonyl-CoA; beta-Alanine; Propanoyl-CoA; Uracil; L-Histidine; 3-Oxopropanoate; Spermidine; 4-Aminobutanoate; Malonate; Carnosine; 5,6-Dihydrouracil; 4-Aminobutyraldehyde; Spermine; Propynoate; Pantothenate; Propenoyl-CoA; 1,3-Diaminopropane; 3-Hydroxypropanoate; N-Acetyl-beta-alanine; beta-Alanyl-N(pi)-methyl-L-histidine; beta-Alanyl-CoA; 3-Ureidopropionate; D-4'-Phosphopantothenate; Quinolinate; beta-Alanyl-L-arginine; beta-Alanyl-L-lysine; 3-Aminopropanal; 3-Hydroxypropionyl-CoA; beta-Nitropropanoate; 3-Aminopropiononitrile

Modules complete in this genome:
  Pyrimidine degradation, uracil => beta-alanine, thymine => 3-aminoisobutanoate (M00046)

Related pathways:
  Fatty acid biosynthesis; Pyrimidine metabolism; Alanine, aspartate and glutamate metabolism; Arginine and proline metabolism; Cyanoamino acid metabolism; Propanoate metabolism; Pantothenate and CoA biosynthesis
